Protein homeostasis > autophagy > initiation complex > accessory component ATG13
Aquilegia oxysepala, MapMan bin assignment (PLAZA 5.0)

Identifier: 19.3.1.2
Parent bin: Protein homeostasis > autophagy > initiation complex

Genes assigned to this bin (2):
- Aqoxy5G04394
- Aqoxy5G02112
